Glycolysis in Echinicola vietnamensis DSM 17526

Class: Carbohydrate degradation. Proteins placed by automatic annotation (unreviewed entries).

Sub-pathway: D-glyceraldehyde 3-phosphate and glycerone phosphate from D-glucose
Step 2 of 4: glucose-6-phosphate isomerase (EC 5.3.1.9). Genes: pgi (Echvi_4036, L0G4J9)
  alpha-D-glucose 6-phosphate = beta-D-fructose 6-phosphate [RHEA:11816]
Step 3 of 4: 6-phosphofructokinase (EC 2.7.1.11). Genes: pfkA (Echvi_2325, L0FZX8), pfkA (Echvi_2380, L0G016), Echvi_3160 (L0G1H0)
  beta-D-fructose 6-phosphate + ATP = beta-D-fructose 1,6-bisphosphate + ADP + H(+) [RHEA:16109]
Step 4 of 4: fructose-bisphosphate aldolase (EC 4.1.2.13). Genes: Echvi_2849 (L0G1B9)
  beta-D-fructose 1,6-bisphosphate = D-glyceraldehyde 3-phosphate + dihydroxyacetone phosphate [RHEA:14729]

Sub-pathway: D-glyceraldehyde 3-phosphate from glycerone phosphate
Step 1 of 1: triose-phosphate isomerase (EC 5.3.1.1). Genes: tpiA (Echvi_1196, L0FVY6)
  D-glyceraldehyde 3-phosphate = dihydroxyacetone phosphate [RHEA:18585]

Sub-pathway: pyruvate from D-glyceraldehyde 3-phosphate
Step 2 of 5: phosphoglycerate kinase (EC 2.7.2.3). Genes: pgk (Echvi_0337, L0FUD2)
  (2R)-3-phosphoglycerate + ATP = (2R)-3-phospho-glyceroyl phosphate + ADP [RHEA:14801]
Step 3 of 5: phosphoglycerate mutase (2,3-diphosphoglycerate-dependent) (EC 5.4.2.11); phosphoglycerate mutase (2,3-diphosphoglycerate-independent) (EC 5.4.2.12). Genes: gpmI (Echvi_0844, L0FUZ6)
  (2R)-2-phosphoglycerate = (2R)-3-phosphoglycerate [RHEA:15901]
Step 4 of 5: phosphopyruvate hydratase (EC 4.2.1.11). Genes: eno (Echvi_0225, L0FV49)
  (2R)-2-phosphoglycerate = phosphoenolpyruvate + H2O [RHEA:10164]
Step 5 of 5: pyruvate kinase (EC 2.7.1.40). Genes: Echvi_2317 (L0G163)
  pyruvate + ATP = phosphoenolpyruvate + ADP + H(+) [RHEA:18157]
